Glycerol degradation via glycerol kinase pathway in Pannonibacter tanglangensis

Class: Polyol metabolism. Proteins placed by automatic annotation (unreviewed entries).

Sub-pathway: sn-glycerol 3-phosphate from glycerol
Step 1 of 1: glycerol kinase (EC 2.7.1.30). Genes: glpK (GWI72_16370, A0A7X5F500)
  glycerol + ATP = sn-glycerol 3-phosphate + ADP + H(+) [RHEA:21644]
